# RNA biosynthesis > DNA-dependent RNA polymerase (Pol) complexes > Pol IV catalytic components > subunit 2

Organism: Asparagus officinalis
Source: MapMan bin assignment (PLAZA 5.0)

Genes assigned to this bin (1):
- evm.TU.AsparagusV1_03.117.V1.1

Identifier: 15.1.4.2
Parent bin: RNA biosynthesis > DNA-dependent RNA polymerase (Pol) complexes > Pol IV catalytic components
